N(7)-methylguanine-tRNA biosynthesis in Athelia psychrophila

Class: tRNA modification. Proteins placed by automatic annotation (unreviewed entries).

Member: tRNA (guanine(46)-N(7))-methyltransferase (EC 2.1.1.33). Genes: TRM8 (FIBSPDRAFT_908954, A0A166QM61)
  guanosine(46) in tRNA + S-adenosyl-L-methionine = N(7)-methylguanosine(46) in tRNA + S-adenosyl-L-homocysteine [RHEA:42708]
